DUMP biosynthesis in Halogranum amylolyticum

Class: Pyrimidine metabolism. Proteins placed by automatic annotation (unreviewed entries).

Sub-pathway: dUMP from dCTP (dUTP route)
Step 1 of 2: dCTP deaminase (EC 3.5.4.13). Genes: dcd (SAMN04487948_102445, A0A1H8PQW9)
  dCTP + H2O + H(+) = dUTP + NH4(+) [RHEA:22680]
